Organism: Ruminococcus bovis. Proteins placed by automatic annotation (unreviewed entries).

Sub-pathway: GMP from XMP (L-Gln route)
Step 1 of 1: GMP synthase (glutamine-hydrolyzing) (EC 6.3.5.2). Genes: guaA (E5Z56_09640, A0A4P8XXW9)
  XMP + L-glutamine + ATP + H2O = GMP + L-glutamate + AMP + diphosphate + 2 H(+) [RHEA:11680]

Pathway: GMP biosynthesis (purine metabolism) in Ruminococcus bovis.
